One subsystem of AGORA2 Fructobacillus tropaeoli F214 1, a genome-scale metabolic model of Fructobacillus tropaeoli F214 1, version 2.01: 56 reactions and 18 genes.

reaction | equation | compartment | EC | gene rule | PMID
CDP-glycerol polyglycerophosphate glycerophosphotransferase | N-Acetyl-beta-D-mannosaminyl-1,4-N-acetyl-D- glucosaminyldiphosphoundecaprenol + 45 CDPglycerol <=> 45 CMP + 45 H+ + Prenol-45n teichoic acid | cytosol | - | - | -
D-alanine-polyphosphoribitol ligase | 45 D-alanine + 45 ATP + Prenol-45n teichoic acid => 45 AMP + 45 H2O + 45 Diphosphate + Prenol-45n teichoic acid-alanine substituted | cytosol | - | AOQ32_RS04330 and AOQ32_RS04325 and AOQ32_RS04335 and AOQ32_RS04340 | -
Teichoic acid D-alanine substituted export | Peptidoglycan polymer (n-1 subunits) + Prenol-45n teichoic acid-alanine substituted <=> glycerol teichoic acid (n=45), linked, D-ala substituted + Undecaprenyl phosphate | cytosol | - | - | -
UDP-N-acetylglucosamine:undecaprenylphosphate N-acetylglucosamine -1-phosphate transferase | UDP-N-acetyl-alpha-D-glucosamine(2-) + Undecaprenyl phosphate => UMP + Undecaprenyl diphospho N-acetyl-glucosamine | cytosol | 2.7.8.33 | - | -
Minor teichoic acid synthesis (n=30) | H2O + 30 UDP-N-acetyl-D-galactosamine(2-) + 30 UDPglucose <=> minor teichoic acid (acetylgalactosamine glucose phosphate, n=30) + 30 UDP + 30 UMP | cytosol | - | - | -
phospho-N-acetylmuramoyl-pentapeptide-transferase (gamma-glutamate) | UDP-N-acetylmuramoyl-L-alanyl-gamma-D-glutamyl-L-lysyl-D-alanyl-D-alanine + Undecaprenyl phosphate => Undecaprenyl-diphospho-N-acetylmuramoyl-L-alanyl-gamma-D-glutamyl-L-lysyl-D-alanyl-D-alanine + UMP | cytosol | 2.7.8.13 | AOQ32_RS01245 | -
UDP-N-acetylglucosamine-N-acetylmuramyl-(pentapeptide)pyrophosphoryl-undecaprenol N-acetylglucosamine transferase | Undecaprenyl-diphospho-N-acetylmuramoyl-L-alanyl-gamma-D-glutamyl-L-lysyl-D-alanyl-D-alanine + UDP-N-acetyl-alpha-D-glucosamine(2-) => H+ + Undecaprenyl-diphospho-N-acetylmuramoyl-(N-acetylglucosamine)-L-alanyl-gamma-D-glutamyl-L-lysyl-D-alanyl-D-alanine + UDP | cytosol | 2.4.1.227 | AOQ32_RS01235 | -
glutamine synthetase (uaaGgla) | ATP + Ammonium + Undecaprenyl-diphospho-N-acetylmuramoyl-(N-acetylglucosamine)-L-alanyl-gamma-D-glutamyl-L-lysyl-D-alanyl-D-alanine => ADP + H+ + phosphate + Undecaprenyl-diphospho-N-acetylmuramoyl-(N-acetylglucosamine)-L-alanyl-D-isoglutaminyl-L-lysyl-D-alanyl-D-alanine | cytosol | 6.3.1.2 | AOQ32_RS02490 | -
phospho-N-acetylmuramoyl-pentapeptide-transferase (meso-2,6-diaminopimelate) | Undecaprenyl phosphate + UDP-N-acetylmuramoyl-L-alanyl-D-glutamyl-meso-2,6-diaminopimeloyl-D-alanyl-D-alanine => Undecaprenyl-diphospho-N-acetylmuramoyl-L-alanyl-D-glutamyl-meso-2,6-diaminopimeloyl-D-alanyl-D-alanine + UMP | cytosol | 2.7.8.13 | AOQ32_RS01245 | -
UDP-N-acetylglucosamine-N-acetylmuramyl-(pentapeptide)pyrophosphoryl-undecaprenol N-acetylglucosamine transferase | UDP-N-acetyl-alpha-D-glucosamine(2-) + Undecaprenyl-diphospho-N-acetylmuramoyl-L-alanyl-D-glutamyl-meso-2,6-diaminopimeloyl-D-alanyl-D-alanine => H+ + Undecaprenyl-diphospho-N-acetylmuramoyl-(N-acetylglucosamine)-L-ala-D-glu-meso-2,6-diaminopimeloyl-D-ala-D-ala + UDP | cytosol | 2.4.1.227 | AOQ32_RS01235 | -
glutamine synthetase (uaagmda) | ATP + Ammonium + Undecaprenyl-diphospho-N-acetylmuramoyl-(N-acetylglucosamine)-L-ala-D-glu-meso-2,6-diaminopimeloyl-D-ala-D-ala => ADP + H+ + phosphate + Undecaprenyl-diphospho-N-acetylmuramoyl-(N-acetylglucosamine)-L-alanyl-D-glutaminyl-meso-2,6-diaminopimeloyl-D-alanyl-D-alanine | cytosol | 6.3.1.2 | AOQ32_RS02490 | -
Peptidoglycan subunit synthesis | Peptidoglycan polymer (n-1 subunits) + H+ + Undecaprenyl-diphospho-N-acetylmuramoyl-(N-acetylglucosamine)-L-ala-D-glu-meso-2,6-diaminopimeloyl-D-ala-D-ala => Peptidoglycan polymer (n subunits) + CO2 + Undecaprenyl diphosphate | cytosol | - | AOQ32_RS02315 | -
undecaprenyl-diphosphatase | H2O + Undecaprenyl diphosphate => H+ + phosphate + Undecaprenyl phosphate | cytosol | 3.6.1.27 | AOQ32_RS05045 | -
Teichoic acid glucose substituted export | Peptidoglycan polymer (n-1 subunits) + Prenol-45n teichoic acid-glucose substituted <=> glycerol teichoic acid (n=45), linked, glucose substituted + Undecaprenyl phosphate | cytosol | - | - | -
Teichoic acid unsubstituted export | Peptidoglycan polymer (n-1 subunits) + Prenol-45n teichoic acid <=> glycerol teichoic acid (n=45), linked, unsubstituted + Undecaprenyl phosphate | cytosol | - | - | -
Polyglycerol-phosphate alpha-glucosyltransferase | Prenol-45n teichoic acid + 45 UDPglucose <=> 45 H+ + Prenol-45n teichoic acid-glucose substituted + 45 UDP | cytosol | - | AOQ32_RS01140 | -
glucosamine-1-phosphate N-acetyltransferase | Acetyl-CoA + D-Glucosamine 1-phosphate => N-Acetyl-D-glucosamine 1-phosphate + CoA + H+ | cytosol | 2.3.1.157 | AOQ32_RS03160 and AOQ32_RS03160 | -
glutamine synthetase (uaaAgld) | ATP + Ammonium + Undecaprenyl-diphospho-N-acetylmuramoyl-(N-acetylglucosamine)-L-alanyl-D-glutamyl-L-lysyl-D-alanyl-D-alanine => ADP + H+ + phosphate + Undecaprenyl-diphospho-N-acetylmuramoyl-(N-acetylglucosamine)-L-alanyl-D-glutaminyl-L-lysyl-D-alanyl-D-alanine | cytosol | 6.3.1.2 | AOQ32_RS02490 | -
Hexadecanoyl(palmitoyl)-glycerol-3-phosphate O-acyltransferase | Glycerol 3-phosphate + fa6coa,Iso-C16:0 CoA Isohexadecanoyl-CoA <=> 1-hexadecanoyl-sn-glycerol 3-phosphate + CoA | cytosol | - | AOQ32_RS03390 and AOQ32_RS00685 | -
isoheptadecanoyl-UDP-glucosyltransferase (monoglucosyl) | 1,2-Diisoheptadecanoyl-sn-glycerol + UDPglucose <=> H+ + Monoglucosyl-1,2 diisoheptadecanoylglycerol + UDP | cytosol | - | - | -
isoheptadecanoyl-UDP-glucosyltransferase (diglucosyl) | Monoglucosyl-1,2 diisoheptadecanoylglycerol + UDPglucose <=> Diglucosyl-1,2 diisoheptadecanoylglycerol + H+ + UDP | cytosol | - | - | -
isoheptadecanoyl-lipoteichoic acid synthesis (n=24), linked, unsubstituted | 24 CDPglycerol + Diglucosyl-1,2 diisoheptadecanoylglycerol <=> 24 CMP + 24 H+ + Isoheptadecanoyllipoteichoic acid (n=24), linked, unsubstituted | cytosol | 2.7.8.12 | - | -
Isoheptadecanoyl-lipoteichoic acid synthesis n=24 linked glucose substituted | Isoheptadecanoyllipoteichoic acid (n=24), linked, unsubstituted + 24 UDPglucose <=> 24 H+ + Isoheptadecanoyllipoteichoic acid (n=24), linked, glucose substituted + 24 UDP | cytosol | - | AOQ32_RS01140 | -
Isoheptadecanoyl-lipoteichoic acid synthesis n=24 unlinked D-alanine substituted | 24 D-alanine + 24 ATP + Isoheptadecanoyllipoteichoic acid (n=24), linked, unsubstituted => 24 AMP + 24 H2O + Isoheptadecanoyllipoteichoic acid (n=24), linked, D-alanine substituted + 24 Diphosphate | cytosol | - | AOQ32_RS04325 | -
isoheptadecanoyl-lipoteichoic acid synthesis (n=24), linked, N-acetylglucosamine substituted | Isoheptadecanoyllipoteichoic acid (n=24), linked, unsubstituted + 24 UDP-N-acetyl-alpha-D-glucosamine(2-) <=> 24 H+ + Isoheptadecanoyllipoteichoic acid (n=24), linked, N-acetyl-D-glucosamine + 24 UDP | cytosol | 2.7.8.- | - | -
phosphoglucosamine mutase | D-Glucosamine 1-phosphate <=> D-Glucosamine 6-phosphate | cytosol | 5.4.2.10 | AOQ32_RS02815 | -
Stearoyl-glycerol-3-phosphate O-acyltransferase | Glycerol 3-phosphate + Stearoyl-CoA (n-C18:0CoA) => 1-octadecanoyl-sn-glycerol 3-phosphate + CoA | cytosol | - | AOQ32_RS00685 and AOQ32_RS03390 | -
Stearoyl-UDP-glucosyltransferase monoglucosyl | 1,2-Diacyl-sn-glycerol (dioctadecanoyl, n-C18:0) + UDPglucose => H+ + Monoglucosyl-1,2 distearoylglycerol + UDP | cytosol | - | - | -
Stearoyl-UDP-glucosyltransferase diglucosyl | Monoglucosyl-1,2 distearoylglycerol + UDPglucose => Diglucosyl-1,2 distearoylglycerol + H+ + UDP | cytosol | - | - | -
stearoyl-lipoteichoic acid synthesis (n=24), linked, unsubstituted | 24 CDPglycerol + Diglucosyl-1,2 distearoylglycerol <=> 24 CMP + 24 H+ + Stearoyllipoteichoic acid (n=24), linked, unsubstituted | cytosol | 2.7.8.12 | - | -
Stearoyl-lipoteichoic acsd synthesis n=24 linked glucose substituted | Stearoyllipoteichoic acid (n=24), linked, unsubstituted + 24 UDPglucose <=> 24 H+ + Stearoyllipoteichoic acid (n=24), linked, glucose substituted + 24 UDP | cytosol | - | AOQ32_RS01140 | -
Stearoyl-lipoteichoic acid synthesis n=24 unlinked D-alanine substituted | 24 D-alanine + 24 ATP + Stearoyllipoteichoic acid (n=24), linked, unsubstituted => 24 AMP + 24 H2O + 24 Diphosphate + Stearoyllipoteichoic acid (n=24), linked, D-alanine substituted | cytosol | - | AOQ32_RS04325 | -
stearoyl-lipoteichoic acid synthesis (n=24), linked, N-acetylglucosamine substituted | Stearoyllipoteichoic acid (n=24), linked, unsubstituted + 24 UDP-N-acetyl-alpha-D-glucosamine(2-) <=> 24 H+ + Stearoyllipoteichoic acid (n=24), linked, N-acetyl-D-glucosamine + 24 UDP | cytosol | 2.7.8.- | - | -
Tetradecanoyl-CoA(myristoyl)-glycerol-3-phosphate O-acyltransferase | Glycerol 3-phosphate + Tetradecanoyl-CoA (n-C14:0CoA) <=> 1-tetradecanoyl-sn-glycerol 3-phosphate + CoA | cytosol | - | AOQ32_RS00685 and AOQ32_RS03390 | -
anteisoheptadecanoyl-lipoteichoic acid synthesis (n=24), linked, unsubstituted | 24 CDPglycerol + Diglucosyl-1,2 dianteisoheptadecanoylglycerol <=> Anteisoheptadecanoyllipoteichoic acid (n=24), linked, unsubstituted + 24 CMP + 24 H+ | cytosol | 2.7.8.12 | - | -
Anteisoheptadecanoyl-lipoteichoic acid synthesis n=24 linked glucose substituted | Anteisoheptadecanoyllipoteichoic acid (n=24), linked, unsubstituted + 24 UDPglucose <=> Anteisoheptadecanoyllipoteichoic acid (n=24), linked, glucose substituted + 24 H+ + 24 UDP | cytosol | - | AOQ32_RS01140 | -
Anteisoheptadecanoyl-lipoteichoic acid synthesis n=24 unlinked D-alanine substituted | Anteisoheptadecanoyllipoteichoic acid (n=24), linked, unsubstituted + 24 D-alanine + 24 ATP => Anteisoheptadecanoyllipoteichoic acid (n=24), linked, D-alanine substituted + 24 AMP + 24 H2O + 24 Diphosphate | cytosol | - | AOQ32_RS04325 | -
anteisoheptadecanoyl-lipoteichoic acid synthesis (n=24), linked, N-acetylglucosamine substituted | Anteisoheptadecanoyllipoteichoic acid (n=24), linked, unsubstituted + 24 UDP-N-acetyl-alpha-D-glucosamine(2-) <=> Anteisoheptadecanoyllipoteichoic acid (n=24), linked, N-acetyl-D-glucosamine + 24 H+ + 24 UDP | cytosol | 2.7.8.- | - | -
Myristoyl-lipoteichoic acid synthesis n=24 linked glucose substituted | Myristoyllipoteichoic acid (n=24), linked, unsubstituted + 24 UDPglucose <=> 24 H+ + Myristoyllipoteichoic acid (n=24), linked, glucose substituted + 24 UDP | cytosol | - | AOQ32_RS01140 | -
Palmitoyl-lipoteichoic acid synthesis n=24 linked glucose substituted | Palmitoyllipoteichoic acid (n=24), linked, unsubstituted + 24 UDPglucose <=> 24 H+ + Palmitoyllipoteichoic acid (n=24), linked, glucose substituted + 24 UDP | cytosol | - | AOQ32_RS01140 | -
Anteisopentadecanoyl-lipoteichoic acid synthesis n=24 linked glucose substituted | Anteisopentadecanoyllipoteichoic acid (n=24), linked, unsubstituted + 24 UDPglucose <=> Anteisopentadecanoyllipoteichoic acid (n=24), linked, glucose substituted + 24 H+ + 24 UDP | cytosol | - | AOQ32_RS01140 | -
Isotetradecanoyl-lipoteichoic acid synthesis n=24 linked glucose substituted | Isotetradecanoyllipoteichoic acid (n=24), linked, unsubstituted + 24 UDPglucose <=> 24 H+ + Isotetradecanoyllipoteichoic acid (n=24), linked, glucose substituted + 24 UDP | cytosol | - | AOQ32_RS01140 | -
Isopentadecanoyl-lipoteichoic acid synthesis n=24 linked glucose substituted | Isopentadecanoyllipoteichoic acid (n=24), linked, unsubstituted + 24 UDPglucose <=> 24 H+ + Isopentadecanoyllipoteichoic acid (n=24), linked, glucose substituted + 24 UDP | cytosol | - | AOQ32_RS01140 | -
Isohexadecanoyl-lipoteichoic acid synthesis n=24 linked glucose substituted | Isohexadecanoyllipoteichoic acid (n=24), linked, unsubstituted + 24 UDPglucose <=> 24 H+ + Isohexadecanoyllipoteichoic acid (n=24), linked, glucose substituted + 24 UDP | cytosol | - | AOQ32_RS01140 | -
Myristoyl-lipoteichoic acid synthesis n=24 unlinked D-alanine substituted | 24 D-alanine + 24 ATP + Myristoyllipoteichoic acid (n=24), linked, unsubstituted => 24 AMP + 24 H2O + Myristoyllipoteichoic acid (n=24), linked, D-alanine substituted + 24 Diphosphate | cytosol | - | AOQ32_RS04325 | -
Palmitoyl-lipoteichoic acid synthesis n=24 unlinked D-alanine substituted | 24 D-alanine + 24 ATP + Palmitoyllipoteichoic acid (n=24), linked, unsubstituted => 24 AMP + 24 H2O + Palmitoyllipoteichoic acid (n=24), linked, D-alanine substituted + 24 Diphosphate | cytosol | - | AOQ32_RS04325 | -
Anteisopentadecanoyl-lipoteichoic acid synthesis n=24 unlinked D-alanine substituted | Anteisopentadecanoyllipoteichoic acid (n=24), linked, unsubstituted + 24 D-alanine + 24 ATP => Anteisopentadecanoyllipoteichoic acid (n=24), linked, D-alanine substituted + 24 AMP + 24 H2O + 24 Diphosphate | cytosol | - | AOQ32_RS04325 | -
Isotetradecanoyl-lipoteichoic acid synthesis n=24 unlinked D-alanine substituted | 24 D-alanine + 24 ATP + Isotetradecanoyllipoteichoic acid (n=24), linked, unsubstituted => 24 AMP + 24 H2O + Isotetradecanoyllipoteichoic acid (n=24), linked, D-alanine substituted + 24 Diphosphate | cytosol | - | AOQ32_RS04325 | -
Isopentadecanoyl-lipoteichoic acid synthesis n=24 unlinked D-alanine substituted | 24 D-alanine + 24 ATP + Isopentadecanoyllipoteichoic acid (n=24), linked, unsubstituted => 24 AMP + 24 H2O + Isopentadecanoyllipoteichoic acid (n=24), linked, D-alanine substituted + 24 Diphosphate | cytosol | - | AOQ32_RS04325 | -
Isohexadecanoyl-lipoteichoic acid synthesis n=24 unlinked D-alanine substituted | 24 D-alanine + 24 ATP + Isohexadecanoyllipoteichoic acid (n=24), linked, unsubstituted => 24 AMP + 24 H2O + Isohexadecanoyllipoteichoic acid (n=24), linked, D-alanine substituted + 24 Diphosphate | cytosol | - | AOQ32_RS04325 | -
UDP-N-acetylenolpyruvoylglucosamine reductase | H+ + NADPH + UDP-N-acetyl-3-O-(1-carboxyvinyl)-D-glucosamine => NADP+ + UDP-N-acetylmuramate | cytosol | 1.1.1.158 | AOQ32_RS02835 | -
UDP-N-acetylmuramoyl-L-alanine synthetase | L-alanine + ATP + UDP-N-acetylmuramate => ADP + H+ + phosphate + UDP-N-acetylmuramoyl-L-alanine | cytosol | 6.3.2.8 | AOQ32_RS02510 | -
UDP-N-acetylmuramoyl-L-alanyl-D-glutamate synthetase | ATP + D-Glutamate + UDP-N-acetylmuramoyl-L-alanine => ADP + H+ + phosphate + UDP-N-acetylmuramoyl-L-alanyl-D-glutamate | cytosol | 6.3.2.9 | AOQ32_RS01240 | -
UDP-N-acetylmuramoyl-L-alanyl-D-glutamyl-meso-2,6-diaminopimelate synthetase | meso-2,6-Diaminoheptanedioate + ATP + UDP-N-acetylmuramoyl-L-alanyl-D-glutamate => ADP + H+ + phosphate + UDP-N-acetylmuramoyl-L-alanyl-D-gamma-glutamyl-meso-2,6-diaminopimelate | cytosol | 6.3.2.13 | - | -
UDP-N-acetylmuramoyl-L-alanyl-D-glutamyl-meso-2,6-diaminopimeloyl-D-alanyl-D-alanine synthetase | D-Alanyl-D-alanine + ATP + UDP-N-acetylmuramoyl-L-alanyl-D-gamma-glutamyl-meso-2,6-diaminopimelate => ADP + H+ + phosphate + UDP-N-acetylmuramoyl-L-alanyl-D-glutamyl-meso-2,6-diaminopimeloyl-D-alanyl-D-alanine | cytosol | 6.3.2.15 | - | -
Undecaprenyl diphosphate synthase | Farnesyl diphosphate + 8 Isopentenyl diphosphate => 8 Diphosphate + Undecaprenyl diphosphate | cytosol | 2.5.1.31 | AOQ32_RS02565 | -

Genes: AOQ32_RS04330, AOQ32_RS04325, AOQ32_RS04335, AOQ32_RS04340, AOQ32_RS03160, AOQ32_RS02490, AOQ32_RS03390, AOQ32_RS00685, AOQ32_RS01245, AOQ32_RS02315, AOQ32_RS02815, AOQ32_RS01140, AOQ32_RS01235, AOQ32_RS01240, AOQ32_RS02510, AOQ32_RS02835, AOQ32_RS05045, AOQ32_RS02565

Subsystem: Cell wall biosynthesis